Organism: Camelimonas lactis. Proteins placed by automatic annotation (unreviewed entries).

Member: glycerol-3-phosphate dehydrogenase [NAD(P)(+)] (EC 1.1.1.94); glycerol-3-phosphate dehydrogenase (NAD(+)) (EC 1.1.1.8). Genes: gpsA (EV666_10351, A0A4R2GW98)
  sn-glycerol 3-phosphate + NAD(+) = dihydroxyacetone phosphate + NADH + H(+) [RHEA:11092]
  sn-glycerol 3-phosphate + NADP(+) = dihydroxyacetone phosphate + NADPH + H(+) [RHEA:11096]

Pathway: glycerophospholipid metabolism (membrane lipid metabolism) in Camelimonas lactis.
